One subsystem of AGORA2 Weissella cibaria KACC 11862, a genome-scale metabolic model of Weissella cibaria KACC 11862, version 2.01: 9 reactions and 9 genes.

1. aspartate kinase, irreversible
   L-aspartate + ATP -> 4-Phospho-L-aspartate + ADP  (cytosol)
   Genes: 911104.3.1707.peg

2. aspartate-semialdehyde dehydrogenase, EC 1.2.1.11
   L-Aspartate 4-semialdehyde + NADP+ + phosphate <-> 4-Phospho-L-aspartate + H+ + NADPH  (cytosol)
   Genes: 911104.3.1699_2.peg

3. choline dehydrogenase, EC 1.1.1.-, 1.1.1.1
   Choline + NAD+ -> betaine aldehyde + H+ + NADH  (cytosol)
   Genes: g.28337.CDS.206 or g.28337.CDS.2004

4. glycine cleavage complex, EC 2.1.2.10
   S-Aminomethyldihydrolipoylprotein + 5,6,7,8-Tetrahydrofolate -> Dihydrolipolprotein + 5,10-Methylenetetrahydrofolate + Ammonium  (cytosol)
   Genes: g.28337.CDS.1415

5. Glycine Hydroxymethyltransferase, Reversible, EC 2.1.2.1
   L-serine + 5,6,7,8-Tetrahydrofolate <-> Glycine + H2O + 5,10-Methylenetetrahydrofolate  (cytosol)
   Genes: 911104.3.109.peg

6. homoserine dehydrogenase (NADH), EC 1.1.1.3
   L-homoserine + NAD+ <-> L-Aspartate 4-semialdehyde + H+ + NADH  (cytosol)
   Genes: 911104.3.273.peg

7. homoserine dehydrogenase (NADPH), EC 1.1.1.3
   L-homoserine + NADP+ <-> L-Aspartate 4-semialdehyde + H+ + NADPH  (cytosol)
   Genes: 911104.3.273.peg

8. homoserine kinase, EC 2.7.1.39
   ATP + L-homoserine -> ADP + H+ + O-phosphonato-L-homoserine(2-)  (cytosol)
   Genes: 911104.3.1710_6.peg

9. 3-Phospho-D-glycerateNAD+ 2-oxidoreductase, EC 1.1.1.95
   3-Phospho-D-glycerate + NAD+ <-> 3-phosphonatooxypyruvate(3-) + H+ + NADH  (cytosol)
   Genes: 911104.3.1363.peg

Subsystem: Glycine, serine, alanine, and threonine metabolism